Znf322
Organism: Mus musculus (translated from human by orthology)
Evidence: text mining, prediction, high-throughput screens or automatic expansion of pathway diagrams; not curated as such by hand
Identifier: Q8BZ89
Protein name: Zinc finger protein 322

Text-mined or predicted regulation:
Transcription factors without a cited paper, each regulates transcription of Znf322: Cebpa, E2f1, E2f4, Egr1, Ets1, Fos, Gata2, Gata3, Mitf, Tp53 [PAZAR, DoRothEA confidence D]; Zfp110, Zfp369 [ReMap, DoRothEA confidence D]